Exchange/demand reaction in Paraprevotella xylaniphila YIT 11841
Subsystem of AGORA2 Paraprevotella xylaniphila YIT 11841, a genome-scale metabolic model of Paraprevotella xylaniphila YIT 11841, version 2.01. It holds 438 reactions and 94 genes.
Reactions are grouped by the subsystem they have in other AGORA2 strains.

reaction | equation | compartment | EC | gene rule | PMID
DM_atp_c_: Demand for ATP, Cytosolic | ATP + H2O => ADP + H+ + phosphate | cytoplasm | - | - | -
dreplication: DNA replication | => DNA replication | cytoplasm | - | g.3278.peg.2619 and g.3278.peg.842 and unknown gene and g.3278.peg.1378 and g.3278.peg.17 and g.3278.peg.2625 and unknown gene and g.3278.peg.2528 and g.3278.peg.402 and g.3278.peg.797 and g.3278.peg.1833 and unknown genes and (g.3278.peg.829 or g.3278.peg.565 or g.3278.peg.2390) and unknown gene and g.3278.peg.2451 and g.3278.peg.1334 and g.3278.peg.2925 and g.3278.peg.3010 and g.3278.peg.2132 and g.3278.peg.2851 | -
pbiosynthesis: Protein biosynthesis | => Protein biosynthesis | cytoplasm | - | unknown gene and g.3278.peg.341 and g.3278.peg.1798 and g.3278.peg.2296 and g.3278.peg.37 and g.3278.peg.1943 and g.3278.peg.2674 and g.3278.peg.1363 and g.3278.peg.1902 and g.3278.peg.2371 and unknown gene and g.3278.peg.2690 and g.3278.peg.1766 and g.3278.peg.2318 and unknown gene and g.3278.peg.1966 and g.3278.peg.2111 and g.3278.peg.2240 and g.3278.peg.1601 and g.3278.peg.2616 and g.3278.peg.3110 and g.3278.peg.1420 and g.3278.peg.1000 and g.3278.peg.2892 and g.3278.peg.966 and g.3278.peg.2274 and g.3278.peg.1556 and g.3278.peg.1154 and g.3278.peg.1193 and unknown gene and g.3278.peg.1781 and g.3278.peg.2354 and g.3278.peg.2597 and g.3278.peg.1879 and unknown genes and g.3278.peg.2395 and g.3278.peg.1629 and g.3278.peg.1215 and g.3278.peg.1614 and g.3278.peg.2230 and g.3278.peg.3075 and unknown gene and g.3278.peg.1713 and g.3278.peg.1824 and g.3278.peg.1139 and g.3278.peg.1287 and g.3278.peg.1552 and g.3278.peg.3135 and g.3278.peg.1126 and g.3278.peg.1331 and g.3278.peg.2090 and g.3278.peg.1100 and unknown gene and g.3278.peg.3072 and g.3278.peg.2800 and unknown gene and g.3278.peg.1537 and g.3278.peg.1822 and g.3278.peg.3056 and g.3278.peg.1109 and g.3278.peg.1626 and g.3278.peg.2438 and g.3278.peg.2028 and g.3278.peg.1655 and g.3278.peg.1700 and unknown genes and g.3278.peg.597 and g.3278.peg.1544 and g.3278.peg.1686 and g.3278.peg.383 and g.3278.peg.1883 and g.3278.peg.1387 and unknown gene and g.3278.peg.1073 and g.3278.peg.1801 | -
rtranscription: RNA transcription | => RNA transcription | cytoplasm | - | unknown gene and g.3278.peg.2301 and g.3278.peg.1099 and g.3278.peg.1046 and g.3278.peg.3004 and g.3278.peg.415 and unknown gene and g.3278.peg.1704 and unknown gene and (g.3278.peg.1642 or g.3278.peg.2993) and g.3278.peg.2313 and g.3278.peg.1372 and g.3278.peg.1935 | -
Boundary reactions, cytoplasm, leaves the system: 4-Hydroxy-benzyl alcohol; 5-Methylthio-D-ribose; S-Adenosyl-4-methylthio-2-oxobutanoate; Biotin; 5-Deoxyadenosine; L-homocysteine; KDO(2)-lipid IV(A) with laurate; teichuronic acid (GlcA + GalNac, 45 repeating unit); [ThiS protein].
Boundary reactions, cytoplasm, both ways: 4,5-dihydroxy-2,3-pentanedione; Produced biomass; Sulfur; Thiocarboxy-[ThiS protein].
Boundary reactions, extracellular, both ways: 1-hydroxy S-ibuprofen; 1-hydroxy S-ibuprofen-glucuronide; 1-OH-midazolam-glucuronide; 1-OH-midazolam; 2-hydroxy-atorvastatin-acid / ortho-hydroxy-atorvastatin acid; 2-hydroxy-atorvastatin-acyl-glucuronide; 2-hydroxy-atorvastatin-lactone / ortho-hydroxy-atorvastatin lactone; 2-hydroxy-atorvastatin-lactone-glucuronide; 2-hydroxy-S-ibuprofen; 2-hydroxy S-ibuprofen-glucuronide; 2-Hydroxycarbamazepine; 2-Hydroxy Carbamazepine Glucuronide; 2-Hydroxymetronidazole; 2-Hydroxymetronidazole Glucuronide; 3-hydroxy S-ibuprofen; 3-hydroxy S-ibuprofen-glucuronide; 3-methoxy-acetaminophen; 3-Hydroxycarbamazepine; 3-Hydroxy Carbamazepine Glucuronide; 3-Hydroxydesloratadine; 3-Hydroxydesloratadine Glucuronide; 3-Hydroxy N-Desethylamiodarone (3-Hydroxy_MDEA) (M8); 3-Hydroxy N-Desethylamiodarone Glucuronide (3-Hydroxy_MDEA_Glc) (M15); 3-Hydroxymorphinan; 3-Hydroxymorphinan O-Glucuronide; 4-Aminobenzoate; 4-Dehydroxytempol; 4-Dehydroxytempol 1-O-Glucuronide; 4-hydroxybenzoate; 4-OH-midazolam-glucuronide; 4-Hydroxydiclofenac; 4-Hydroxydiclofenac Glucuronide; 4-Hydroxybenzyl Ketoprofen; 4-Hydroxybenzyl Ketoprofen Glucuronide; 4-Hydroxy Levamisole (M1); 4-Hydroxy Levamisole Glucuronide; 4-Hydroxymethamphetamine; 4-Hydroxymethamphetamine Glucuronide; 4-Hydroxypropanolol; 4-Hydroxypropranolol Glucuronide; 4-Hydroxytriazolam; 4-Hydroxy Triazolam Glucuronide; 4-Hydroxyvoriconazole; 4-Hydroxyvoriconazole Glucuronide; 4-OH-midazolam; 5-Hydroxy-Sulfapyridine; 5-Hydroxy-Sulfapyridine-O-Glucuronide; 5-hydroxy-fluvastatin; 5-hydroxy-fluvastatin-glucuronide; 6-beta-OH-gliclazide; 6-beta-OH-gliclazide-glucuronide; 6-hydroxy-fluvastatin; 6-hydroxy-fluvastatin-glucuronide; 7-beta-OH-gliclazide; 7-beta-OH-gliclazide-glucuronide; 7-hydroxy-Efavirenz; 7-hydroxy-Efavirenz Glucuronide; 8,14-Dihydroxyefavirenz; 8,14-Dihydroxyefavirenz Glucuronide; 8-hydroxy-Efavirenz; 8-hydroxy-Efavirenz Glucuronide; chenodeoxycholate; N-Hydroxylated Phenacetin; N-Hydroxylated Phenacetin Glucuronide; R-6-Hydroxywarfarin; R-6-Hydroxywarfarin Glucuronate; R-7-Hydroxywarfarin; R-7-Hydroxy Warfarin Glucuronate; R-8-Hydroxywarfarin; R-8-Hydroxywarfarin Glucuronate; S-4-Hydroxywarfarin; S-4-Hydroxywarfarin Glucuronate; S-6-Hydroxywarfarin; S-6-Hydroxywarfarin Glucuronate; Acetate; Acetyl 4-Aminobenzoylglycine; Acetyl 4-Aminobenzoylglycine Glucuronide; acetaminophen/ paracetamol; Acetaminophen Glucuronide; Acetaminophen glucuronide; Adenosine; Adenosylcobalamin; L-alanine; 4-Hydroxyalprazolam; 4-Hydroxyalprazolam Glucuronide; Alpha-Hydroxyalprazolam; Alpha-Hydroxyalprazolam Glucuronide; Desmethylalfentanil (AM14); Desmethylalfentanil Glucuronide (AM14 Glucuronide); AM1c (cyclosporine); AM1c-glucuronide (cyclosporine); N-(4-Hydroxyphenyl)Propanamide (AM5); N-(4-Hydroxyphenyl)Propanamide Glucuronide (AM5 Glucuronide); Desmethylnoralfentanil (AM6); Desmethylnoralfentanil Glucuronide (AM6 Glucuronide); Amiodarone; Carboxylamiodarone (M12); Carboxylamiodarone Glucuronide (M19); Amiodarone Glucuronide (M16); 4-Aminobenzoylglycine; 4-Aminobenzoylglycine Glucuronide; Oxidation Product Of M3 M6; Amantadine M6 Glucuronide; L-arabinose; Arabinotriose; Arsenobetaine; atorvastatin-acid; atorvastatin-acyl-glucuronide / G2; atorvastatin-ether-glucuronide -G1; atorvastatin-lactone; atorvastatin-lactone-ether-glucuronide / G3; (Bis-(P-Hydroxyphenyl)-Pyridyl-2-Methane; Bis-(P-Hydroxy-Phenyl)-Pyridyl-2-Methane Glucuronide; BILR 355; BILR M10; BILR M12; BILR M14; BILR M15; BILR M16; BILR M7; Brivudine; Bosentan; Bosentan Glucuronide; (E)-5-(2-Bromovinyl)Uracil; benzoate; Benzoic Acid Glucuronide; calcium(2+); S-carboxy ibuprofen; S-carboxy ibuprofen glucuronide; Cob(I)alamin; Cob(II)alamin; Carbamazepine; Carbamazepine Glucuronide; Cadmium; CD6168; CD6168 Glucuronide; L-cysteinylglycine; Chloramphenicol; Chloramphenicol 3-Glucuronide; Cholate; Citrate; Chloride; Celecoxib; Carboxycelecoxib; Carboxycelecoxib Glucuronide; Celecoxib Glucuronide; Clopidogrel Carboxylic Acid; Clopidogrel Acyl-Beta-D-Glucuronide; Carbon dioxide; Co2+.
Boundary reactions, extracellular, both ways: chromate; cerivastatin-M1; cerivastatin-M23; cytosine; crotonobetaine; Cu2+; cerivastatin-M1-glucuronide; cerivastatin-M23-glucuronide; Cytidine; Deaminated Amiodarone (M5); Deaminated Amiodarone Glucuronide (M14); 2-deoxyadenosine; Diclofenac; Diclofenac Acyl Glucuronide; Deoxycytidine; Di-N-Desethylamiodarone (DDEA); Di-N-Desethylamiodarone Glucuronide Conjugate (DDEA_Glc); Desmethylastemizole; Desmethylastemozole Glucuronide; Gemcitabine; 2,2-Difluorodeoxyuridine; glycochenodeoxycholate; Deoxyguanosine; Digoxin; Digoxin 16-Glucuronide; Deoxyinosine; Deleobuvir; Deleobuvir Glucuronide; 5-O-Desmethyl Donepezil; 6-O-Desmethyldonepezil; Donepezil Metabolite M11; Donepezil Metabolite M12; Donepezil Metabolite M13; Donepezil Metabolite M14; Donepezil Metabolite M9; Etravarine Dihydroxylated (M4, M5, M6); Etravarine Dihydroxylated Glucuronide; Dihydroxyvoriconazole; Dihydroxyvoriconazole Glucuronide; Deoxyuridine; Dextrorphan; Dextrorphan O-Glucuronide; Efavirenz; Efavirenz Glucuronide; Eltrombopag; Eltrombopag Glucuronide (M2); Eltrombopag M3 (Glucuronide Conjugate); Eltrombopag M4 (Glucuronide Conjugate); Estradiol c; 17beta-estradiol 3-glucosiduronic acid; Estriol c; 16-Glucuronide-estriol; Estrone cytosol; estrone 3-glucosiduronic acid; Ezetimibe; Ezetimibe Glucuronide; Fe2+; Fe3+; Formate; D-Fructose; Fumarate; fluvastatin; fluvstatin-glucuronide; des-isopropyl-dihydro-fluvastatin-tetranor; des-isopropyl-dihydro-fluvastatin-tetranor-glucuronide; D-Galactose; galactitol; D-Galacturonate; gamma-butyrobetaine; glycolaldehyde; glycocholate; glucuronide-conjugate of 3-methoxy-acetaminophen; D-glucose; D-glucuronate; Galantamine; Galantamine Glucuronide; Glycine; glycine betaine; Gemfibrozil; Gemfibrozil 1-O-Beta-Glucuronide; Gemfibrozil M1 (4-Ring Hydroxylated Metabolite); Gemfibrozil M2 (Benzyl Alcohol Metabolite); Gemfibrozil M3 (Benzoic Acid Metabolite); M3 Glucuronide; M2 Glucuronide; M1 Glucuronide; Guanosine; glucuronide-thiomethyl-acetaminophen conjugate; Reduced glutathione; Guanine; proton; Water; Hg2+; Hesperetin; Hesperetin 3,7-Diglucuronide; Hesperetin 3-O-Glucuronide (Aglycone Of Hesperidin); Hesperetin 3-O-Sulfate; Hesperetin 3-O-Glucuronide 7-Sulfate; Hesperetin 7-O-Glucuronide (Aglycone Of Hesperidin); Hesperetin 7-O-Sulfate; Hesperetin 7-O-Glucuronide 3-Sulfate; ibuprofen-S; ibuprofen acyl glucuronide; Indomethacin; Indomethacin Glucuronide; Inosine; Indinavir; Indanyl Glucuronide M1; Isosorbide 5-Mononitrate; Isosorbide 5-Mononitrate 2-Beta-D-Glucuronide; potassium; Ketoprofen (2-(3-Benzoylphenyl)Propionic Acid); Ketoprofen Glucuronide; Lactulose; Lactose; Losartan-E3174/ losartan-M6; Losartan; Losartan-N1-glucuronide; Losartan-M4 (glucuronide derivative); Losartan-N2-glucuronide / Losartan-M7; D-Mannose; mannotriose (beta-1,4); Midazolam; Midazolam Glucuronide; Midazolam-Glucuronide; methanol; L-methionine; magnesium; Misonidazole; Misonidazole Glucuronide; Mn2+; Menaquinone 8; Morphine; Morphine 3-Glucuronide; Morphine 6-Glucuronide; Metronidazole; Metronidazole Beta-D-Glucuronide; Sodium; Nicotinamide; Ammonium; Nisoldipine (M5); Nisoldipine (M5) Glucuronide; Norverapamil; Norverapamil Glucuronide; O2; octadecanoate (n-C18:0); O-Desmethylepigalantamine; O-Desmethylepigalantamine Glucuronide; O-Desmethylgalantamine; O-Desmethylgalantamine Glucuronide.
Boundary reactions, extracellular, both ways: Etravarine Monohydroxylated (M1, M2, M3); Etravarine Monohydroxylated Glucuronide (M7); P-Hydroxyphenobarbital; Phenobarbital O-Glucuronide; Lead; p-Cresol; L-phenylalanine; Protoheme; p-hydroxyphenylpropionic acid; 3-(3-Hydroxyphenyl)Propionate Glucuronide; Phenacetin Glucuronide; hydrogenphosphate; Pimelate; Diphosphate; Probenecid; Probenecid Acyl Beta-D-Glucuronide; Prontosil; Prontosil Glucuronide; Propranolol; Propranolol Glucuronide; Paroxetine Mi; Paroxetine Mii; Paroxetine Mii Glucuronide; Paroxetine Mi Glucuronide; pitavastatin; pitavastatin-glucuronide; pravastatin; pravastatin glucuronide; R406; Lactam N-Glucuronide Of R406; R529; Glucuronide R529; R788 (Fostamatinib); Raffinose; Regorafenib; regorafenib-N-β-glucuronide; Repaglinide; Repaglinide Acyl-Beta-D-Glucuronide; Riboflavin; SKF 104557 (N-Despropyl Ropinirole); SKF 104557 Carbamyl Glucuronide; SKF 96990; SKF 96990 Glucuronide; Hydroxy Ropinirole; SKF 89124 Glucuronide; rosuvastatin; rosuvastatin-glucuronide; Sb-611855 (Intermediate Of M3); Sb_Y (Intermediate Of M4); SCH 488128; SCH 57871; SCH 57871 Glucuronide; Nw 1689 (N-Dealkylated Safinamide); Nw 1689 Acyl Glucuronide; Sulfathiazole; Sulfathiazole Glucuronide; Siroheme; simvastatin-acyl-glucuronide; 2-Sulfamoylacetylphenol; 2-Sulfamoylacetylphenol Glucuronide; simvastatin dihydroxy acid form; SN-38; SN38 glucuronide; sulfate; Spermidine; Sulfinpyrazone; Sulfinpyrazone Glucuronide; Sulfinpyrazone Sulfone; Sulfinpyrazone Sulfone Glucuronide; Sorivudine; Sitagliptin; Sitagliptin M3 (Ether Glucuronide Conjugate Of A Hydroxylated Derivative); Sitagliptin M4 (N-Carbomyl Glucuronide Conjugate); Stachyose; Succinate; N-(2-Methyl-3-Chlorophenyl)-Anthranilic Acid; Taurine; taurocholate; taurochenodeoxycholate; Troglitazone; Troglitazone Glucuronide; thiomethyl-sulphoxide-conjugate-acetaminophen; Thymidine; Tolfenamic Acid; Tolfenamic Acid 1A; Tolfenamic Acid 1B; Tolfenamic Acid 1X; Tolfenamic Acid 2; Tolfenamic Acid 2A; Tolfenamic Acid 3; Tolfenamic Acid 4; N-(2-Hydroxymethyl-3-Chlorophenyl)-Anthranilic Acid; N-(2-Hydroxymethyl-3-Chloro-4-Hydroxyphenyl)-Anthranilic Acid; N-(2-Formyl-3-Chlorophenyl) Anthranilic Acid; N-(2-Methyl-3- Chloro-4-Hydroxyphenyl)-Anthranilic Acid; Tolfenamic Acid M4A; N-(2-Methyl-3-Chloro-5-Hydroxyphenyl)-Anthranilic Acid; Tolfenamic Acid M5A; Tolfenamic Acid M5B; N-(2-Carboxy-3-Chlorophenyl)-Anthranilic Acid; N-(2-Methyl-3-Chloro-4-Metoxyphenyl)-Anthranilic Acid; Telmisartan; Telmisartan Glucuronide; thiomethyl-conjugate-acetaminophen; Tolcapone; Tolcapone N-Acetyl Amino Metabolite; Tolcapone N-Acetyl Amino Glucuronide; Tolcapone Amine Derivative; Tolcapone Amine Glucuronide; Tolcapone 3-Beta-D-Glucuronide; Tempol 1-O-Glucuronide And 4-O-Glucoside; Tempol 4-O-Glucoside; Tempol 4-O-Glucuronide; Tempol Hydroxylamine; thiomethyl-sulphoxide-acetaminophen-glucuronide; tetradecanoate (n-C14:0); uracil; Uridine; Xanthine; aldehydo-D-xylose; Zinc.